AMP biosynthesis via salvage pathway in Faecalibaculum rodentium

Class: Purine metabolism. Proteins placed by automatic annotation (unreviewed entries).

Sub-pathway: AMP from ADP
Step 1 of 1: adenylate kinase (EC 2.7.4.3). Genes: adk (AALO17_04670, A0A140DSH4)
  AMP + ATP = 2 ADP [RHEA:12973]

Sub-pathway: AMP from adenine
Step 1 of 1: adenine phosphoribosyltransferase (EC 2.4.2.7). Genes: apt (AALO17_10200, A0A140DU27)
  AMP + diphosphate = 5-phospho-alpha-D-ribose 1-diphosphate + adenine [RHEA:16609]
